Riboflavin metabolism - Labrys sp. KNU-23
KEGG pathway lne00740
Organism: Labrys sp. KNU-23 (Prokaryotes > Bacteria > Alphaproteobacteria > Labrys)
Derived from the reference map by orthology, which does not show that the pathway is active here.
Class: Metabolism > Metabolism of cofactors and vitamins

[Riboflavin biosynthesis, plants and bacteria, GTP => riboflavin/FMN/FAD (module M00125, partly present)]
1. GTP => 2,5-Diamino-6-(5-phospho-D-ribosylamino)pyrimidin-4(3H)-one. GTP + 4 H2O <=> Formate + 2,5-Diamino-6-(5-phospho-D-ribosylamino)pyrimidin-4(3H)-one + 2 Orthophosphate (R00425, EC 3.5.4.25). Catalysed by 3,4-dihydroxy 2-butanone 4-phosphate synthase / GTP cyclohydrolase II: ribB (FZC33_14270).
2. 2,5-Diamino-6-(5-phospho-D-ribosylamino)pyrimidin-4(3H)-one => 5-Amino-6-(5'-phosphoribosylamino)uracil. 2,5-Diamino-6-(5-phospho-D-ribosylamino)pyrimidin-4(3H)-one + H2O <=> 5-Amino-6-(5'-phosphoribosylamino)uracil + Ammonia (R03459, EC 3.5.4.26). Catalysed by diaminohydroxyphosphoribosylaminopyrimidine deaminase / 5-amino-6-(5-phosphoribosylamino)uracil reductase: ribD (FZC33_12575).
3. 5-Amino-6-(5'-phosphoribosylamino)uracil => 5-Amino-6-(5'-phospho-D-ribitylamino)uracil. 5-Amino-6-(5'-phospho-D-ribitylamino)uracil + NADP+ <=> 5-Amino-6-(5'-phosphoribosylamino)uracil + NADPH + H+ (R03458, EC 1.1.1.193). Catalysed by diaminohydroxyphosphoribosylaminopyrimidine deaminase / 5-amino-6-(5-phosphoribosylamino)uracil reductase: ribD.
4. 5-Amino-6-(5'-phospho-D-ribitylamino)uracil => 5-Amino-6-(1-D-ribitylamino)uracil. Reaction R07280. No gene is listed for this step.
5. New starting compound: D-Ribulose 5-phosphate => L-3,4-Dihydroxybutan-2-one 4-phosphate. D-Ribulose 5-phosphate <=> L-3,4-Dihydroxybutan-2-one 4-phosphate + Formate (R07281, EC 4.1.99.12). Catalysed by 3,4-dihydroxy 2-butanone 4-phosphate synthase / GTP cyclohydrolase II: ribB.
6. 5-Amino-6-(1-D-ribitylamino)uracil + L-3,4-Dihydroxybutan-2-one 4-phosphate => 6,7-Dimethyl-8-(D-ribityl)lumazine. 5-Amino-6-(1-D-ribitylamino)uracil + L-3,4-Dihydroxybutan-2-one 4-phosphate <=> 6,7-Dimethyl-8-(D-ribityl)lumazine + 2 H2O + Orthophosphate (R04457, EC 2.5.1.78). Catalysed by 6,7-dimethyl-8-ribityllumazine synthase: FZC33_02100, FZC33_12565.
7. 6,7-Dimethyl-8-(D-ribityl)lumazine => Riboflavin. 2 6,7-Dimethyl-8-(D-ribityl)lumazine <=> Riboflavin + 5-Amino-6-(1-D-ribitylamino)uracil (R00066, EC 2.5.1.9). Catalysed by riboflavin synthase: FZC33_33635, FZC33_12570.
8. Riboflavin => FMN. ATP + Riboflavin <=> ADP + FMN (R00549, EC 2.7.1.26). Catalysed by riboflavin kinase / FMN adenylyltransferase: FZC33_27710, FZC33_08875.
9. FMN => FAD. ATP + FMN <=> Diphosphate + FAD (R00161, EC 2.7.7.2). Catalysed by riboflavin kinase / FMN adenylyltransferase: FZC33_27710, FZC33_08875.

[Further reactions]
  FMN => Riboflavin. FMN + H2O <=> Riboflavin + Orthophosphate (R00548, EC 3.1.3.2). Catalysed by acid phosphatase (class A): FZC33_02175, FZC33_17045.
  FMN => Reduced FMN. Reduced FMN + NAD+ <=> FMN + NADH + H+ (R05705, EC 1.5.1.36). Catalysed by flavin-dependent trigonelline monooxygenase, reductase component: FZC33_05935.
  Reduced FMN => Dimethylbenzimidazole. Reduced FMN + Oxygen <=> Dimethylbenzimidazole + D-Erythrose 4-phosphate + H2O (R09083, EC 1.13.11.79). Catalysed by 5,6-dimethylbenzimidazole synthase: bluB (FZC33_27245).
  FMN => Reduced FMN. Reduced FMN + NADP+ <=> FMN + NADPH + H+ (R05706, EC 1.5.1.38). Catalysed by FMN reductase: msuE (FZC33_02430).
  FAD => FADH2. FADH2 + NAD+ <=> FAD + NADH + H+ (R09748, EC 1.5.1.36). Catalysed by flavin-dependent trigonelline monooxygenase, reductase component: FZC33_05935.
